Pathway: Carbon fixation pathways in prokaryotes - Solibaculum mannosilyticum
KEGG pathway sman00720
Organism: Solibaculum mannosilyticum (Prokaryotes > Bacteria > Clostridia > Solibaculum)
Projected from a reference pathway through KEGG orthologs, so not all of it need apply to this organism.
Only part of this genome's gene assignments is listed here.
Class: Metabolism > Energy metabolism

## Reactions
* Acetyl-CoA => Malonyl-CoA. ATP + Acetyl-CoA + HCO3- <=> ADP + Orthophosphate + Malonyl-CoA (R00742, EC 6.4.1.2). Catalysed by acetyl-CoA carboxylase, biotin carboxylase subunit: accC (C12CBH8_04020); acetyl-CoA carboxylase carboxyl transferase subunit alpha: accA (C12CBH8_04040); acetyl-CoA carboxylase carboxyl transferase subunit beta: accD (C12CBH8_04030); acetyl-CoA carboxylase biotin carboxyl carrier protein: accB (C12CBH8_04000).
* Fumarate <=> (S)-Malate. (S)-Malate <=> Fumarate + H2O (R01082, EC 4.2.1.2). Catalysed by fumarate hydratase, class II: fumC (C12CBH8_20520).
* Acetyl-CoA => Pyruvate. 2 Reduced ferredoxin + Acetyl-CoA + CO2 + 2 H+ <=> 2 Oxidized ferredoxin + Pyruvate + CoA (R01196, EC 1.2.7.1, 1.2.7.11). Catalysed by 2-oxoglutarate/2-oxoacid ferredoxin oxidoreductase subunit alpha: C12CBH8_09070; 2-oxoglutarate/2-oxoacid ferredoxin oxidoreductase subunit beta: C12CBH8_09080; pyruvate-ferredoxin/flavodoxin oxidoreductase: nifJ2 (C12CBH8_22260).
* Acetyl-CoA => Pyruvate. Pyruvate + CoA + Oxidized flavodoxin <=> Acetyl-CoA + CO2 + Reduced flavodoxin (R10866, EC 1.2.8.1). Catalysed by pyruvate-ferredoxin/flavodoxin oxidoreductase: nifJ2.
* Pyruvate => Phosphoenolpyruvate. ATP + Pyruvate + Orthophosphate <=> AMP + Phosphoenolpyruvate + Diphosphate (R00206, EC 2.7.9.1). Catalysed by pyruvate, orthophosphate dikinase: ppdK (C12CBH8_00410).
* Succinyl-CoA => 2-Oxoglutarate. 2 Reduced ferredoxin + Succinyl-CoA + CO2 + 2 H+ <=> 2 Oxidized ferredoxin + 2-Oxoglutarate + CoA (R01197, EC 1.2.7.11, 1.2.7.3). Catalysed by 2-oxoglutarate/2-oxoacid ferredoxin oxidoreductase subunit alpha: C12CBH8_09070; 2-oxoglutarate/2-oxoacid ferredoxin oxidoreductase subunit beta: C12CBH8_09080.
* 10-Formyltetrahydrofolate => 5,10-Methenyltetrahydrofolate. 5,10-Methenyltetrahydrofolate + H2O <=> 10-Formyltetrahydrofolate + H+ (R01655, EC 3.5.4.9). Catalysed by methylenetetrahydrofolate dehydrogenase (NADP+) / methenyltetrahydrofolate cyclohydrolase: folD (C12CBH8_05850).
* 5,10-Methenyltetrahydrofolate => 5,10-Methylenetetrahydrofolate. 5,10-Methylenetetrahydrofolate + NADP+ <=> 5,10-Methenyltetrahydrofolate + NADPH (R01220, EC 1.5.1.5). Catalysed by methylenetetrahydrofolate dehydrogenase (NADP+) / methenyltetrahydrofolate cyclohydrolase: folD.
* 5,10-Methylenetetrahydrofolate => 5-Methyltetrahydrofolate. 5-Methyltetrahydrofolate + NAD+ <=> 5,10-Methylenetetrahydrofolate + NADH + H+ (R07168, EC 1.5.1.54). Catalysed by methylenetetrahydrofolate reductase (NADH): metF (C12CBH8_05160).
* Acetyl phosphate <=> Acetate. ATP + Acetate <=> ADP + Acetyl phosphate (R00315, EC 2.7.2.1). Catalysed by acetate kinase: ackA (C12CBH8_11170).
* Acetate => Acetyl-CoA. ATP + Acetate + CoA <=> AMP + Diphosphate + Acetyl-CoA (R00235, EC 6.2.1.1). Catalysed by acetyl-CoA synthetase: C12CBH8_08140.

## Modules complete in this genome
* Phosphate acetyltransferase-acetate kinase pathway, acetyl-CoA => acetate (M00579)
